L-valine biosynthesis in Colletotrichum simmondsii

Class: Amino-acid biosynthesis. Proteins placed by automatic annotation (unreviewed entries).

Sub-pathway: L-valine from pyruvate
Step 1 of 4: acetolactate synthase (EC 2.2.1.6). Genes: CSIM01_10207 (A0A135SHR6)
  2 pyruvate + H(+) = (2S)-2-acetolactate + CO2 [RHEA:25249]
Step 2 of 4: ketol-acid reductoisomerase (NADP(+)) (EC 1.1.1.86); ketol-acid reductoisomerase [NAD(P)(+)] (EC 1.1.1.383). Genes: CSIM01_12562 (A0A135SJA5)
  (2R)-2,3-dihydroxy-3-methylbutanoate + NADP(+) = (2S)-2-acetolactate + NADPH + H(+) [RHEA:22068]
  (2R,3R)-2,3-dihydroxy-3-methylpentanoate + NADP(+) = (S)-2-ethyl-2-hydroxy-3-oxobutanoate + NADPH + H(+) [RHEA:13493]
Step 3 of 4: dihydroxy-acid dehydratase (EC 4.2.1.9). Genes: CSIM01_06075 (A0A135SSP9)
  (2R)-2,3-dihydroxy-3-methylbutanoate = 3-methyl-2-oxobutanoate + H2O [RHEA:24809]
  (2R,3R)-2,3-dihydroxy-3-methylpentanoate = (S)-3-methyl-2-oxopentanoate + H2O [RHEA:27694]
Step 3 of 4: dihydroxy-acid dehydratase (EC 4.2.1.9). Genes: CSIM01_13748 (A0A135RQW5), CSIM01_13438 (A0A135S611)
  (2R,3R)-2,3-dihydroxy-3-methylpentanoate = (S)-3-methyl-2-oxopentanoate + H2O [RHEA:27694]
  (2R)-2,3-dihydroxy-3-methylbutanoate = 3-methyl-2-oxobutanoate + H2O [RHEA:24809]

Not placed at a step:
Other members. Genes: CSIM01_11884 (A0A135TB81)
